Aco009781 targets
Ananas comosus, PlantRegMap

Method: promoter scan with the factor's binding motif, no further support

Genes with the motif in their promoter (152):
Aco029631, Aco011022, Aco016773, Aco010954, Aco009214, Aco006262, Aco004022, Aco007321, Aco018632, Aco014166, Aco012947, Aco001264, Aco022213, Aco015378, Aco014769, Aco010942, Aco005452, Aco029481, Aco015318, Aco022821, Aco008734, Aco026057, Aco001927, Aco028633, Aco031326,
Aco024873, Aco022000, Aco020285, Aco004932, Aco031339, Aco017788, Aco012059, Aco018114, Aco007240, Aco012881, Aco003625, Aco031737, Aco021496, Aco011692, Aco010687, Aco031310, Aco006817, Aco020865, Aco008680, Aco013965, Aco008592, Aco024627, Aco008681, Aco015261, Aco005938,
Aco023231, Aco018624, Aco009949, Aco017021, Aco000795, Aco011975, Aco012501, Aco006021, Aco016834, Aco009742, Aco003127, Aco004014, Aco019268, Aco030838, Aco011332, Aco024551, Aco015238, Aco017688, Aco006060, Aco015428, Aco003190, Aco028863, Aco005967, Aco008576, Aco016854,
Aco017575, Aco015790, Aco000409, Aco013664, Aco001567, Aco009511, Aco020892, Aco012325, Aco021369, Aco002812, Aco009941, Aco017350, Aco012228, Aco019090, Aco027321, Aco006126, Aco000084, Aco025888, Aco003959, Aco014987, Aco000809, Aco026323, Aco024163, Aco016479, Aco016880,
Aco011805, Aco010468, Aco003040, Aco006973, Aco006035, Aco005741, Aco017934, Aco031047, Aco011008, Aco017140, Aco030565, Aco026582, Aco018989, Aco006620, Aco021417, Aco018085, Aco013926, Aco000859, Aco021401, Aco005554, Aco031832, Aco006286, Aco024390, Aco004430, Aco022496,
Aco004855, Aco025661, Aco022121, Aco021972, Aco022913, Aco014864, Aco011795, Aco015197, Aco002366, Aco011815, Aco015087, Aco031352, Aco010750, Aco028769, Aco005449, Aco004191, Aco017829, Aco022986, Aco000636, Aco017669, Aco002647, Aco009883, Aco008807, Aco013938, Aco008152,
Aco003687, Aco001469
